A KEGG organism pathway
Organism: Ficedula albicollis (collared flycatcher) (Eukaryotes > Animals > Birds > Passeriformes)
Projected from a reference pathway through KEGG orthologs, so not all of it need apply to this organism.

[Interactions and regulation (reference wiring, genes placed by orthology)]
  Calcium cation activates CALM1 group (CALM1, CALM2, CALML4, 101817508 [CALM]).
  CALM1 group activates MYLK group (MYLK, MYLK3, MYLK2, MYLK4, 101807804 [MYLK]).
  MYLK group activates MYL9 by phosphorylation.
  AGT activates AGTR1.
  AGTR1 activates GNAQ/GNA11 and GNA12/GNA13.
  GNAQ/GNA11 activates PLA2G12B group (PLA2G12B, PLA2G12A, PLA2G3, PROCA1, PLA2G1B, PLA2G4F, PLA2G4B, PLA2G4A, PLA2G4E, PLA2G6, 101809938 [PLA2G], 101810138 [PLA2G], 101821833 [PLA2G], 107604112 [PLA2G], 101815404 [PLA2G4], 101821258 [PLA2G4], 101821460 [PLA2G4], 101821661 [PLA2G4], 101821861 [PLA2G4], 101822056 [PLA2G4]) and PLCB2/PLCB4/PLCB1.
  PLA2G12B group activates Arachidonate.
  PLCB2/PLCB4/PLCB1 activates D-myo-Inositol 1,4,5-trisphosphate and Diacylglycerol.
  D-myo-Inositol 1,4,5-trisphosphate activates ITPR1/ITPR2/ITPR3.
  Diacylglycerol activates PRKCA group (PRKCA, PRKCB, PRKCD, PRKCE, PRKCH, PRKCQ).
  PRKCA group activates BRAF/RAF1.
  BRAF/RAF1 activates MAP2K1/MAP2K2 by phosphorylation.
  MAP2K1/MAP2K2 activates MAPK1 by phosphorylation.
  MAPK1 activates CALD1 by phosphorylation.
  GNA12/GNA13 activates AVPR1A/AVPR1B and ARHGEF12.
  AVPR1A/AVPR1B activates GNAQ/GNA11.
  ARHGEF12 activates RHOA.
  RHOA activates ROCK1/ROCK2.
  ROCK1/ROCK2 inhibits PPP1CA group (PPP1CA, PPP1CB, PPP1CC, PPP1R12A, 101818016 [PPP1R12B]).
  PPP1CA group inhibits MYL9 by dephosphorylation.
  L-Noradrenaline activates ADRA1A/ADRA1B/ADRA1D.
  ADRA1A/ADRA1B/ADRA1D activates GNAQ/GNA11 and GNA12/GNA13.
  20-HETE inhibits KCNMA1 group (KCNMA1, KCNMB2, KCNMB4, 101814109 [KCNMB1]).
  The complex of MYL9 + MYH11/MYH10/MYH9 binds ACTA2/ACTG2.
  EDN1/EDN2/EDN3 activates EDNRA.
  EDNRA activates GNAQ/GNA11 and GNA12/GNA13.
  101817925 [AVP] activates AVPR1A/AVPR1B.
  Adenosine activates ADORA2A/ADORA2B.
  ADORA2A/ADORA2B activates GNAS.
  GNAS activates ADCY1 group (ADCY1, ADCY2, ADCY5, ADCY6, ADCY7, ADCY8, ADCY9).
  ADCY1 group activates 3',5'-Cyclic AMP.
  3',5'-Cyclic AMP activates PRKACB.
  PRKACB activates KCNMA1 group.
  PRKACB inhibits MYLK group and ITPR1/ITPR2/ITPR3.
  CALCA activates CALCRL group (CALCRL, RAMP1, RAMP2, RAMP3).
  CALCRL group activates GNAS.
  14,15-EET/11,12-EET/8,9-EET activates KCNMA1 group.
  The complex of MYH11/MYH10/MYH9 + MYL9 dissociates from ACTA2/ACTG2.
  Nitric oxide activates GUCY1A2 group (GUCY1A2, GUCY1A1, GUCY1B1, 101818523 [GUCY1B]).
  GUCY1A2 group activates 3',5'-Cyclic GMP.
  3',5'-Cyclic GMP activates PRKG1.
  PRKG1 activates KCNMA1 group and PPP1CA group.
  PRKG1 activates IRAG1 by phosphorylation.
  IRAG1 inhibits ITPR1/ITPR2/ITPR3.

[Genes]
  ADRA1A (101813194): adrenoceptor alpha 1A [K04135]
  ADRA1B (101814297): adrenoceptor alpha 1B [K04136]
  ADRA1D (101815531): adrenoceptor alpha 1D [K04137]
  AGT (101818773): angiotensinogen [K09821]
  AGTR1 (101812375): angiotensin II receptor type 1 [K04166]
  EDN1 (101815457): endothelin 1 [K16366]
  EDN2 (101821356): endothelin 2 [K16367]
  EDN3 (107604086): endothelin 3 [K05227]
  EDNRA (101820670): endothelin receptor type A [K04197]
  101817925: vasotocin-neurophysin VT-like [K05242]
  AVPR1A (101808783): arginine vasopressin receptor 1A [K04226]
  AVPR1B (101819977): arginine vasopressin receptor 1B [K04227]
  GNAQ (101809288): guanine nucleotide-binding protein G(q) subunit alpha [K04634]
  GNA11 (101818273): guanine nucleotide-binding protein subunit alpha-11 [K04635]
  PLA2G12B (101808732): phospholipase A2 group XIIB [K01047; EC 3.1.1.4]
  PLA2G12A (101809176): phospholipase A2 group XIIA [K01047; EC 3.1.1.4]
  101809938: phospholipase A2, membrane associated-like [K01047; EC 3.1.1.4]
  101810138: uncharacterized LOC101810138 [K01047; EC 3.1.1.4]
  PLA2G3 (101811403): phospholipase A2 group III [K01047; EC 3.1.1.4]
  PROCA1 (101821280): protein interacting with cyclin A1 [K01047; EC 3.1.1.4]
  101821833: group 10 secretory phospholipase A2-like [K01047; EC 3.1.1.4]
  PLA2G1B (101822141): phospholipase A2 group IB [K01047; EC 3.1.1.4]
  107604112: basic phospholipase A2 RVV-VD-like [K01047; EC 3.1.1.4]
  PLA2G4F (101815208): phospholipase A2 group IVF [K16342; EC 3.1.1.4]
  101815404: cytosolic phospholipase A2 epsilon-like [K16342; EC 3.1.1.4]
  PLA2G4B (101816188): phospholipase A2 group IVB [K16342; EC 3.1.1.4]
  PLA2G4A (101816706): phospholipase A2 group IVA [K16342; EC 3.1.1.4]
  101821258: cytosolic phospholipase A2 epsilon-like [K16342; EC 3.1.1.4]
  101821460: cytosolic phospholipase A2 epsilon-like [K16342; EC 3.1.1.4]
  101821661: cytosolic phospholipase A2 epsilon-like [K16342; EC 3.1.1.4]
  101821861: cytosolic phospholipase A2 epsilon-like [K16342; EC 3.1.1.4]
  101822056: cytosolic phospholipase A2 epsilon-like [K16342; EC 3.1.1.4]
  PLA2G4E (101822250): cytosolic phospholipase A2 epsilon [K16342; EC 3.1.1.4]
  PLA2G6 (101818570): phospholipase A2 group VI [K16343; EC 3.1.1.4]
  KCNMA1 (101808418): potassium calcium-activated channel subfamily M alpha 1 [K04936]
  101814109: putative calcium-activated potassium channel subunit beta [K04937]
  KCNMB2 (101816257): potassium calcium-activated channel subfamily M regulatory beta subunit 2 [K04938]
  KCNMB4 (101815253): potassium calcium-activated channel subfamily M regulatory beta subunit 4 [K04941]
  CACNA1C (101815051): calcium voltage-gated channel subunit alpha1 C [K04850]
  CACNA1D (101819434): calcium voltage-gated channel subunit alpha1 D [K04851]
  101817703: voltage-dependent L-type calcium channel subunit alpha-1F-like [K04853]
  CACNA1S (101821759): calcium voltage-gated channel subunit alpha1 S [K04857]
  CALM1 (101808084): calmodulin 1 [K02183]
  CALM2 (101813679): calmodulin 2 [K02183]
  101817508: calmodulin, striated muscle [K02183]
  CALML4 (101818195): calmodulin like 4 [K02183]
  MYLK (101807258): myosin light chain kinase [K00907; EC 2.7.11.18]
  101807804: myosin light chain kinase, smooth muscle-like [K00907; EC 2.7.11.18]
  MYLK3 (101809550): myosin light chain kinase 3 [K00907; EC 2.7.11.18]
  MYLK2 (101813259): myosin light chain kinase 2 [K00907; EC 2.7.11.18]
  MYLK4 (101819869): myosin light chain kinase family member 4 [K00907; EC 2.7.11.18]
  MYL9 (101818675): myosin light chain 9 [K12755]
  MYH11 (101809200): myosin heavy chain 11 [K10352]
  MYH10 (101813646): myosin heavy chain 10 [K10352]
  MYH9 (101814206): myosin heavy chain 9 [K10352]
  PLCB2 (101806047): phospholipase C beta 2 [K05858; EC 3.1.4.11]
  PLCB4 (101812094): phospholipase C beta 4 [K05858; EC 3.1.4.11]
  PLCB1 (101816169): phospholipase C beta 1 [K05858; EC 3.1.4.11]
  ITPR1 (101816592): inositol 1,4,5-trisphosphate receptor type 1 [K04958]
  ITPR2 (101811180): inositol 1,4,5-trisphosphate receptor type 2 [K04959]
  ITPR3 (101809694): inositol 1,4,5-trisphosphate receptor type 3 [K04960]
  PRKCA (101810891): protein kinase C alpha [K02677; EC 2.7.11.13]
  PRKCB (101820883): protein kinase C beta [K19662; EC 2.7.11.13]
  PRKCD (101806370): protein kinase C delta [K06068; EC 2.7.11.13]
  PRKCE (101815711): protein kinase C epsilon [K18050; EC 2.7.11.13]
  PRKCH (101806619): protein kinase C eta [K18051; EC 2.7.11.13]
  PRKCQ (101807238): protein kinase C theta [K18052; EC 2.7.11.13]
  BRAF (101806469): B-Raf proto-oncogene, serine/threonine kinase [K04365; EC 2.7.11.1]
  RAF1 (101816261): Raf-1 proto-oncogene, serine/threonine kinase [K04366; EC 2.7.11.1]
  MAP2K1 (101816905): mitogen-activated protein kinase kinase 1 [K04368; EC 2.7.12.2]
  MAP2K2 (101820507): mitogen-activated protein kinase kinase 2 [K04369; EC 2.7.12.2]
  MAPK1 (101815088): mitogen-activated protein kinase 1 [K04371; EC 2.7.11.24]
  CALD1 (101817453): caldesmon 1 [K12327]
  ACTA2 (101805665): actin, alpha 2, smooth muscle, aorta [K12313]
  ACTG2 (101814494): actin, gamma 2, smooth muscle, enteric [K12315]
  PPP1CA (101810420): protein phosphatase 1 catalytic subunit alpha [K06269; EC 3.1.3.16]
  PPP1CB (101813100): protein phosphatase 1 catalytic subunit beta [K06269; EC 3.1.3.16]
  PPP1CC (107603979): protein phosphatase 1 catalytic subunit gamma [K06269; EC 3.1.3.16]
  PPP1R12A (101822232): protein phosphatase 1 regulatory subunit 12A [K06270]
  101818016: protein phosphatase 1 regulatory subunit 12B-like [K12329]
  GNA12 (101818259): G protein subunit alpha 12 [K04346]
  GNA13 (101812192): G protein subunit alpha 13 [K04639]
  ARHGEF12 (101809691): Rho guanine nucleotide exchange factor 12 [K07532]
  RHOA (101806310): ras homolog family member A [K04513]
  ROCK1 (101819345): Rho associated coiled-coil containing protein kinase 1 [K04514; EC 2.7.11.39]
  ROCK2 (101817597): Rho associated coiled-coil containing protein kinase 2 [K17388; EC 2.7.11.39]
  ADORA2A (101811600): adenosine A2a receptor [K04266]
  ADORA2B (101808372): adenosine A2b receptor [K04267]
  CALCA (101816059): calcitonin related polypeptide alpha [K12332]
  CALCRL (101816375): calcitonin receptor like receptor [K04577]
  RAMP1 (101814096): receptor activity modifying protein 1 [K08447]
  RAMP2 (101812203): receptor activity modifying protein 2 [K08448]
  RAMP3 (101807938): receptor activity modifying protein 3 [K08449]
  GNAS (101810765): GNAS complex locus [K04632]
  ADCY1 (101807752): adenylate cyclase 1 [K08041; EC 4.6.1.1]
  ADCY2 (101808400): adenylate cyclase 2 [K08042; EC 4.6.1.1]
  ADCY5 (101807084): adenylate cyclase 5 [K08045; EC 4.6.1.1]
  ADCY6 (101810909): adenylate cyclase 6 [K08046; EC 4.6.1.1]
  ADCY7 (101816007): adenylate cyclase 7 [K08047; EC 4.6.1.1]
  ADCY8 (101809046): adenylate cyclase 8 [K08048; EC 4.6.1.1]
  ADCY9 (101818533): adenylate cyclase 9 [K08049; EC 4.6.1.1]
  PRKACB (101821736): protein kinase cAMP-activated catalytic subunit beta [K04345; EC 2.7.11.11]
  NPPA (101816669): natriuretic peptides A [K12334]
  NPR2 (101807229): natriuretic peptide receptor 2 [K12324; EC 4.6.1.2]
  101821431: atrial natriuretic peptide receptor 2-like [K12324; EC 4.6.1.2]
  PRKG1 (101816835): protein kinase, cGMP-dependent, type I [K07376; EC 2.7.11.12]
  IRAG1 (101816570): murine retrovirus integration site 1 homolog [K12337]
  GUCY1A2 (101812872): guanylate cyclase 1 soluble subunit alpha 2 [K12318; EC 4.6.1.2]
  GUCY1A1 (101814320): guanylate cyclase 1 soluble subunit alpha [K12318; EC 4.6.1.2]
  GUCY1B1 (101815504): guanylate cyclase 1 soluble subunit beta [K12319; EC 4.6.1.2]
  101818523: guanylate cyclase soluble subunit beta-2-like [K12319; EC 4.6.1.2]

The pathway described above: Vascular smooth muscle contraction - Ficedula albicollis (collared flycatcher)
KEGG pathway fab04270
Class: Organismal Systems > Circulatory system
